Fluorobenzoate degradation in unclassified Lachnospiraceae (metagenomic species pangenome msp_0561)
Subsystem of Gut microbiome atlas model msp_0561, a genome-scale metabolic model of unclassified Lachnospiraceae (metagenomic species pangenome msp_0561). It holds 5 reactions.
The model file names no subsystems; reactions are grouped by the subsystem or pathway that their identifiers have in BiGG, VMH, KEGG or MetaCyc, so a group may be only a fragment of its pathway.

1. 2-fluorobenzoate,NADH:oxygen oxidoreductase (1,2-hydroxylating), EC 1.14.12.10
   NADH + O2 + H+ + 2-Fluorobenzoate → NAD + 2-Fluorocyclohexadiene-cis,cis-1,2-diol-1-carboxylate  (cytosol)

2. 2-fluorobenzoate,NADH:oxygen oxidoreductase (1,2-hydroxylating), EC 1.14.12.10
   NADH + O2 + H+ + 2-Fluorobenzoate → NAD + 6-Fluorocyclohexadiene-cis,cis-1,2-diol-1-carboxylate  (cytosol)

3. 3-fluorobenzoate,NADH:oxygen oxidoreductase (1,2-hydroxylating), EC 1.14.12.10
   NADH + O2 + H+ + 3-Fluorobenzoate → NAD + 3-Fluorocyclohexadiene-cis,cis-1,2-diol-1-carboxylate  (cytosol)

4. 3-fluorobenzoate,NADH:oxygen oxidoreductase (1,2-hydroxylating), EC 1.14.12.10
   NADH + O2 + H+ + 3-Fluorobenzoate → NAD + 5-Fluorocyclohexadiene-cis,cis-1,2-diol-1-carboxylate  (cytosol)

5. 4-fluorobenzoate,NADH:oxygen oxidoreductase (1,2-hydroxylating), EC 1.14.12.10
   NADH + O2 + H+ + 4-Fluorobenzoate → NAD + 4-Fluorocyclohexadiene-cis,cis-1,2-diol-1-carboxylate  (cytosol)